Pentose phosphate pathway in Pontibacter fetidus

Class: Carbohydrate degradation. Proteins placed by automatic annotation (unreviewed entries).

Sub-pathway: D-glyceraldehyde 3-phosphate and beta-D-fructose 6-phosphate from D-ribose 5-phosphate and D-xylulose 5-phosphate (non-oxidative stage)
Step 2 of 3: transaldolase (EC 2.2.1.2). Genes: fsa (GWO68_06295, A0A6B2H6M1)
  D-sedoheptulose 7-phosphate + D-glyceraldehyde 3-phosphate = D-erythrose 4-phosphate + beta-D-fructose 6-phosphate [RHEA:17053]
